Organism: Sphingomonas lacunae. Proteins placed by automatic annotation (unreviewed entries).

Sub-pathway: XMP from IMP
Step 1 of 1: IMP dehydrogenase (EC 1.1.1.205). Genes: guaB (GV829_09545, A0A6M4AX49)
  IMP + NAD(+) + H2O = XMP + NADH + H(+) [RHEA:11708]

Pathway: XMP biosynthesis via de novo pathway (purine metabolism) in Sphingomonas lacunae.
